RNA processing > messenger ribonucleoparticle (mRNP) export > TREX/THO mRNP trafficking complex > THO subcomplex > component THOC5
Solanum tuberosum, MapMan bin assignment (PLAZA 5.0)

Identifier: 16.10.1.1.4
Parent bin: RNA processing > messenger ribonucleoparticle (mRNP) export > TREX/THO mRNP trafficking complex > THO subcomplex

Genes assigned to this bin (1):
- LOC102594687 (THO complex subunit 5A)
